NAD(+) biosynthesis in Myotis davidii

Class: Cofactor biosynthesis. Proteins placed by automatic annotation (unreviewed entries).

Sub-pathway: deamido-NAD(+) from nicotinate D-ribonucleotide
Step 1 of 1: nicotinate-nucleotide adenylyltransferase (EC 2.7.7.18); nicotinamide-nucleotide adenylyltransferase (EC 2.7.7.1). Genes: MDA_GLEAN10024400 (L5LPM2), MDA_GLEAN10020958 (L5M4K6)
  nicotinate beta-D-ribonucleotide + ATP + H(+) = deamido-NAD(+) + diphosphate [RHEA:22860]
  beta-nicotinamide D-ribonucleotide + ATP + H(+) = diphosphate + NAD(+) [RHEA:21360]

Sub-pathway: quinolinate from L-kynurenine
Step 2 of 3: kynureninase (EC 3.7.1.3). Genes: KYNU (MDA_GLEAN10014996, L5LKG7)
  3-hydroxy-L-kynurenine + H2O = 3-hydroxyanthranilate + L-alanine + H(+) [RHEA:25143]
  L-kynurenine + H2O = anthranilate + L-alanine + H(+) [RHEA:16813]

Not placed at a step:
Other members. Genes: MDA_GLEAN10001899 (L5MJ51)
